A KEGG organism pathway
Organism: Nitratidesulfovibrio liaohensis (Prokaryotes > Bacteria > Thermodesulfobacteriota > Nitratidesulfovibrio)
The steps and any description are KEGG's general ones. This genome's genes are matched to them by orthology.
Only part of this genome's gene assignments is listed here.

Reactions
- Hexadecanoic acid <=> Palmitoyl-CoA. ATP + Hexadecanoic acid + CoA <=> AMP + Palmitoyl-CoA + Diphosphate (R01280, EC 6.2.1.3). Catalysed by long-chain-fatty-acid---CoA ligase: KPS_000353, KPS_002608.
- Primary alcohol <=> Aldehyde. Primary alcohol + NAD+ <=> Aldehyde + NADH + H+ (R00623, EC 1.1.1.1). Catalysed by alcohol dehydrogenase: KPS_000431, KPS_001592, KPS_001711; alcohol dehydrogenase: KPS_000422.
- Aldehyde <=> Fatty acid. Aldehyde + NAD+ + H2O <=> Fatty acid + NADH + H+ (R00631, EC 1.2.1.3). Catalysed by aldehyde dehydrogenase (NAD+): KPS_003053.

This pathway is Fatty acid degradation - Nitratidesulfovibrio liaohensis.
KEGG pathway clih00071
Class: Metabolism > Lipid metabolism

Modules complete in this genome
- beta-Oxidation, acyl-CoA synthesis (M00086)
